# Purine metabolism - Sphingobium amiense
KEGG pathway sami00230
Organism: Sphingobium amiense (Prokaryotes > Bacteria > Alphaproteobacteria > Sphingobium)
Genes are placed on KEGG's reference pathway by orthology. The organism may not use every step.
Class: Metabolism > Nucleotide metabolism

Guanine ribonucleotide biosynthesis, IMP => GDP,GTP (module M00050, complete in this genome)
1) IMP => Xanthosine 5'-phosphate. IMP + NAD+ + H2O <=> Xanthosine 5'-phosphate + NADH + H+ (R01130, EC 1.1.1.205). Catalysed by IMP dehydrogenase: SAMIE_1002220.
2) Xanthosine 5'-phosphate => GMP. ATP + Xanthosine 5'-phosphate + Ammonia <=> AMP + Diphosphate + GMP (R01230, EC 6.3.5.2). Catalysed by GMP synthase (glutamine-hydrolysing): SAMIE_1002730, SAMIE_1003700, SAMIE_1035180, SAMIE_1035370. Alternatively: ATP + Xanthosine 5'-phosphate + L-Glutamine + H2O <=> AMP + Diphosphate + GMP + L-Glutamate (R01231, EC 6.3.5.2). Catalysed by GMP synthase (glutamine-hydrolysing): SAMIE_1002730, SAMIE_1003700, SAMIE_1035180, SAMIE_1035370.
3) GMP <=> GDP. ATP + GMP <=> ADP + GDP (R00332, EC 2.7.4.8). Catalysed by guanylate kinase: SAMIE_1024790.
4) GDP <=> GTP. ATP + GDP <=> ADP + GTP (R00330, EC 2.7.4.6). Catalysed by nucleoside-diphosphate kinase: SAMIE_1019550.

Adenine ribonucleotide biosynthesis, IMP => ADP,ATP (module M00049, complete in this genome)
1) IMP => N6-(1,2-Dicarboxyethyl)-AMP. GTP + IMP + L-Aspartate <=> GDP + Orthophosphate + N6-(1,2-Dicarboxyethyl)-AMP (R01135, EC 6.3.4.4). Catalysed by adenylosuccinate synthase: SAMIE_1035720.
2) N6-(1,2-Dicarboxyethyl)-AMP => AMP. N6-(1,2-Dicarboxyethyl)-AMP <=> Fumarate + AMP (R01083, EC 4.3.2.2). Catalysed by adenylosuccinate lyase: SAMIE_1004050.
3) AMP <=> ADP. ATP + AMP <=> 2 ADP (R00127, EC 2.7.4.3). Catalysed by adenylate kinase: SAMIE_1024980.
4) ADP <=> ATP. ATP + NDP <=> ADP + Nucleoside triphosphate (R00331, EC 2.7.4.6). Catalysed by nucleoside-diphosphate kinase: SAMIE_1019550.

Deoxyribonucleotide biosynthesis, ADP/GDP/CDP/UDP => dATP/dGTP/dCTP/dUTP (module M00053, complete in this genome)
1) ADP => dADP. dADP + Thioredoxin disulfide + H2O <=> Thioredoxin + ADP (R02017, EC 1.17.4.1). Catalysed by ribonucleoside-diphosphate reductase alpha chain: SAMIE_1027520; ribonucleoside-diphosphate reductase beta chain: SAMIE_1027500.
2) dADP <=> dATP. ATP + dADP <=> ADP + dATP (R01137, EC 2.7.4.6). Catalysed by nucleoside-diphosphate kinase: SAMIE_1019550.
3) New starting compound: GDP => dGDP. dGDP + Thioredoxin disulfide + H2O <=> GDP + Thioredoxin (R02019, EC 1.17.4.1). Catalysed by ribonucleoside-diphosphate reductase alpha chain: SAMIE_1027520; ribonucleoside-diphosphate reductase beta chain: SAMIE_1027500.
4) dGDP <=> dGTP. ATP + dGDP <=> ADP + dGTP (R01857, EC 2.7.4.6). Catalysed by nucleoside-diphosphate kinase: SAMIE_1019550.
5) New starting compound: CDP => dCDP. dCDP + Thioredoxin disulfide + H2O <=> Thioredoxin + CDP (R02024, EC 1.17.4.1). Catalysed by ribonucleoside-diphosphate reductase alpha chain: SAMIE_1027520; ribonucleoside-diphosphate reductase beta chain: SAMIE_1027500.
6) dCDP => dCTP. ATP + dCDP <=> ADP + dCTP (R02326, EC 2.7.4.6). Catalysed by nucleoside-diphosphate kinase: SAMIE_1019550.
7) New starting compound: UDP => dUDP. dUDP + Thioredoxin disulfide + H2O <=> Thioredoxin + UDP (R02018, EC 1.17.4.1). Catalysed by ribonucleoside-diphosphate reductase alpha chain: SAMIE_1027520; ribonucleoside-diphosphate reductase beta chain: SAMIE_1027500.
8) dUDP => dUTP. ATP + dUDP <=> ADP + dUTP (R02331, EC 2.7.4.6). Catalysed by nucleoside-diphosphate kinase: SAMIE_1019550.

De novo purine biosynthesis, PRPP + glutamine => IMP (module M00048, partly present)
1) 5-Phospho-alpha-D-ribose 1-diphosphate + L-Glutamine => 5-Phosphoribosylamine. 5-Phosphoribosylamine + Diphosphate + L-Glutamate <=> L-Glutamine + 5-Phospho-alpha-D-ribose 1-diphosphate + H2O (R01072, EC 2.4.2.14). Catalysed by amidophosphoribosyltransferase: SAMIE_1007410.
2) 5-Phosphoribosylamine => 5'-Phosphoribosylglycinamide. ATP + 5-Phosphoribosylamine + Glycine <=> ADP + Orthophosphate + 5'-Phosphoribosylglycinamide (R04144, EC 6.3.4.13). Catalysed by phosphoribosylamine---glycine ligase: SAMIE_1028400.
3) 5'-Phosphoribosylglycinamide => 5'-Phosphoribosyl-N-formylglycinamide. 10-Formyltetrahydrofolate + 5'-Phosphoribosylglycinamide <=> Tetrahydrofolate + 5'-Phosphoribosyl-N-formylglycinamide (R04325, EC 2.1.2.2). Catalysed by phosphoribosylglycinamide formyltransferase 1: SAMIE_1021840.
4) 5'-Phosphoribosyl-N-formylglycinamide => 2-(Formamido)-N1-(5'-phosphoribosyl)acetamidine. ATP + 5'-Phosphoribosyl-N-formylglycinamide + L-Glutamine + H2O <=> ADP + Orthophosphate + 2-(Formamido)-N1-(5'-phosphoribosyl)acetamidine + L-Glutamate (R04463, EC 6.3.5.3). Catalysed by phosphoribosylformylglycinamidine synthase subunit PurQ / glutaminase: SAMIE_1014220; phosphoribosylformylglycinamidine synthase subunit PurL: SAMIE_1009740.
5) 2-(Formamido)-N1-(5'-phosphoribosyl)acetamidine => Aminoimidazole ribotide. ATP + 2-(Formamido)-N1-(5'-phosphoribosyl)acetamidine <=> ADP + Orthophosphate + Aminoimidazole ribotide (R04208, EC 6.3.3.1). Catalysed by phosphoribosylformylglycinamidine cyclo-ligase: SAMIE_1021830.
6) Aminoimidazole ribotide => 5-Carboxyamino-1-(5-phospho-D-ribosyl)imidazole. ATP + Aminoimidazole ribotide + HCO3- <=> ADP + Orthophosphate + 5-Carboxyamino-1-(5-phospho-D-ribosyl)imidazole (R07404, EC 6.3.4.18). Catalysed by 5-(carboxyamino)imidazole ribonucleotide synthase: SAMIE_1005690.
7) 5-Carboxyamino-1-(5-phospho-D-ribosyl)imidazole <=> 1-(5-Phospho-D-ribosyl)-5-amino-4-imidazolecarboxylate (R07405, EC 5.4.99.18). Catalysed by 5-(carboxyamino)imidazole ribonucleotide mutase: SAMIE_1005680.
8) 1-(5-Phospho-D-ribosyl)-5-amino-4-imidazolecarboxylate <=> 1-(5'-Phosphoribosyl)-5-amino-4-(N-succinocarboxamide)-imidazole. ATP + 1-(5-Phospho-D-ribosyl)-5-amino-4-imidazolecarboxylate + L-Aspartate <=> ADP + Orthophosphate + 1-(5'-Phosphoribosyl)-5-amino-4-(N-succinocarboxamide)-imidazole (R04591, EC 6.3.2.6). Catalysed by phosphoribosylaminoimidazole-succinocarboxamide synthase: SAMIE_1014200.
9) 1-(5'-Phosphoribosyl)-5-amino-4-(N-succinocarboxamide)-imidazole <=> 1-(5'-Phosphoribosyl)-5-amino-4-imidazolecarboxamide. 1-(5'-Phosphoribosyl)-5-amino-4-(N-succinocarboxamide)-imidazole <=> Fumarate + 1-(5'-Phosphoribosyl)-5-amino-4-imidazolecarboxamide (R04559, EC 4.3.2.2). Catalysed by adenylosuccinate lyase: SAMIE_1004050.
10) 1-(5'-Phosphoribosyl)-5-amino-4-imidazolecarboxamide => 1-(5'-Phosphoribosyl)-5-formamido-4-imidazolecarboxamide. 10-Formyltetrahydrofolate + 1-(5'-Phosphoribosyl)-5-amino-4-imidazolecarboxamide <=> Tetrahydrofolate + 1-(5'-Phosphoribosyl)-5-formamido-4-imidazolecarboxamide (R04560, EC 2.1.2.3). Catalysed by phosphoribosylaminoimidazolecarboxamide formyltransferase / IMP cyclohydrolase: SAMIE_1027990.
11) 1-(5'-Phosphoribosyl)-5-formamido-4-imidazolecarboxamide <=> IMP. IMP + H2O <=> 1-(5'-Phosphoribosyl)-5-formamido-4-imidazolecarboxamide (R01127, EC 3.5.4.10). Catalysed by phosphoribosylaminoimidazolecarboxamide formyltransferase / IMP cyclohydrolase: SAMIE_1027990.

Adenine ribonucleotide degradation, AMP => Urate (module M00958, partly present)
1) AMP => IMP. Reaction R00181. No gene is listed for this step.
2) IMP => Inosine. Reaction R01126. No gene is listed for this step.
3) From the substrate of step 1: AMP => Adenosine. Reaction R00183. No gene is listed for this step.
4) Adenosine => Inosine. Adenosine + H2O <=> Inosine + Ammonia (R01560, EC 3.5.4.4). Catalysed by purine-nucleoside/S-methyl-5'-thioadenosine phosphorylase / adenosine deaminase: SAMIE_1032780.
5) Inosine <=> Hypoxanthine. Inosine + Orthophosphate <=> Hypoxanthine + alpha-D-Ribose 1-phosphate (R01863, EC 2.4.2.1). Catalysed by purine-nucleoside/S-methyl-5'-thioadenosine phosphorylase / adenosine deaminase: SAMIE_1032780.
6) Hypoxanthine => Xanthine. Hypoxanthine + NAD+ + H2O <=> Xanthine + NADH + H+ (R01768, EC 1.17.1.4). Catalysed by xanthine dehydrogenase YagR molybdenum-binding subunit: SAMIE_1026580; xanthine dehydrogenase YagS FAD-binding subunit: SAMIE_1026570; xanthine dehydrogenase YagT iron-sulfur-binding subunit: SAMIE_1026560.
7) Xanthine => Urate. Xanthine + NAD+ + H2O <=> Urate + NADH + H+ (R02103, EC 1.17.1.4). Catalysed by xanthine dehydrogenase YagR molybdenum-binding subunit: SAMIE_1026580; xanthine dehydrogenase YagS FAD-binding subunit: SAMIE_1026570; xanthine dehydrogenase YagT iron-sulfur-binding subunit: SAMIE_1026560.

Further reactions
- Guanosine <=> Guanine. Guanosine + Orthophosphate <=> Guanine + alpha-D-Ribose 1-phosphate (R02147, EC 2.4.2.1). Catalysed by purine-nucleoside/S-methyl-5'-thioadenosine phosphorylase / adenosine deaminase: SAMIE_1032780.
- D-Ribose 5-phosphate => 5-Phospho-alpha-D-ribose 1-diphosphate. ATP + D-Ribose 5-phosphate <=> AMP + 5-Phospho-alpha-D-ribose 1-diphosphate (R01049, EC 2.7.6.1). Catalysed by ribose-phosphate pyrophosphokinase: SAMIE_1011160, SAMIE_1028200, SAMIE_3000930.
- 1-(5'-Phosphoribosyl)-5-amino-4-imidazolecarboxamide <=> 5-Amino-4-imidazolecarboxyamide. 1-(5'-Phosphoribosyl)-5-amino-4-imidazolecarboxamide + Diphosphate <=> 5-Amino-4-imidazolecarboxyamide + 5-Phospho-alpha-D-ribose 1-diphosphate (R04378, EC 2.4.2.7). Catalysed by adenine phosphoribosyltransferase: SAMIE_1023890.
- AMP => Adenine. AMP + H2O <=> Adenine + D-Ribose 5-phosphate (R00182, EC 3.2.2.4). Catalysed by AMP nucleosidase: SAMIE_1012850.
- dAMP <=> dADP. ATP + dAMP <=> ADP + dADP (R01547, EC 2.7.4.3). Catalysed by adenylate kinase: SAMIE_1024980.
- AMP <=> Adenine. AMP + Diphosphate <=> Adenine + 5-Phospho-alpha-D-ribose 1-diphosphate (R00190, EC 2.4.2.7). Catalysed by adenine phosphoribosyltransferase: SAMIE_1023890.
- Adenosine <=> Adenine. Adenosine + Orthophosphate <=> Adenine + alpha-D-Ribose 1-phosphate (R01561, EC 2.4.2.1). Catalysed by purine-nucleoside/S-methyl-5'-thioadenosine phosphorylase / adenosine deaminase: SAMIE_1032780.
- ATP => AMP. ATP + H2O <=> AMP + Diphosphate (R00087, EC 3.6.1.9). Catalysed by nucleoside triphosphate diphosphatase: SAMIE_1013110.
- dGTP => dGMP. dGTP + H2O <=> dGMP + Diphosphate (R01855, EC 3.6.1.-). Catalysed by XTP/dITP diphosphohydrolase: SAMIE_1021010.
- dGMP <=> dGDP. ATP + dGMP <=> ADP + dGDP (R02090, EC 2.7.4.8). Catalysed by guanylate kinase: SAMIE_1024790.
- N6-Succino-2-amino-2'-deoxyadenylate => dZMP. N6-Succino-2-amino-2'-deoxyadenylate <=> dZMP + Fumarate (R12851, EC 4.3.2.2). Catalysed by adenylosuccinate lyase: SAMIE_1004050.
- dZMP => dZDP. dZMP + ATP <=> dZDP + ADP (R12852, EC 2.7.4.8). Catalysed by guanylate kinase: SAMIE_1024790.
- dZDP => dZTP. dZDP + ATP <=> dZTP + ADP (R12853, EC 2.7.4.6). Catalysed by nucleoside-diphosphate kinase: SAMIE_1019550.
- dGTP => Deoxyguanosine. dGTP + H2O <=> Deoxyguanosine + Triphosphate (R01856, EC 3.1.5.1). Catalysed by dGTPase: SAMIE_1019890.
- GTP => GMP. GTP + H2O <=> GMP + Diphosphate (R00426, EC 3.6.1.9). Catalysed by nucleoside triphosphate diphosphatase: SAMIE_1013110.
- GTP => Guanosine 3'-diphosphate 5'-triphosphate. ATP + GTP <=> AMP + Guanosine 3'-diphosphate 5'-triphosphate (R00429, EC 2.7.6.5). Catalysed by GTP diphosphokinase / guanosine-3',5'-bis(diphosphate) 3'-diphosphatase: SAMIE_1021140.
- Guanosine 3'-diphosphate 5'-triphosphate <=> Guanosine 3',5'-bis(diphosphate). Guanosine 3'-diphosphate 5'-triphosphate + H2O <=> Guanosine 3',5'-bis(diphosphate) + Orthophosphate (R03409, EC 3.6.1.11, 3.6.1.40). Catalysed by exopolyphosphatase / guanosine-5'-triphosphate,3'-diphosphate pyrophosphatase: SAMIE_1021790, SAMIE_1025380.
- Guanosine 3',5'-bis(diphosphate) <=> GDP. Guanosine 3',5'-bis(diphosphate) + H2O <=> GDP + Diphosphate (R00336, EC 3.1.7.2). Catalysed by GTP diphosphokinase / guanosine-3',5'-bis(diphosphate) 3'-diphosphatase: SAMIE_1021140.
- IDP <=> ITP. ATP + IDP <=> ADP + ITP (R00722, EC 2.7.4.6). Catalysed by nucleoside-diphosphate kinase: SAMIE_1019550.
- ITP => IMP. ITP + H2O <=> IMP + Diphosphate (R00720, EC 3.6.1.66). Catalysed by XTP/dITP diphosphohydrolase: SAMIE_1021010; nucleoside triphosphate diphosphatase: SAMIE_1013110.
- ADP-ribose => D-Ribose 5-phosphate. ADP-ribose + H2O <=> AMP + D-Ribose 5-phosphate (R01054, EC 3.6.1.13, 3.6.1.-). Catalysed by ADP-ribose diphosphatase: SAMIE_1022480.
- alpha-D-Ribose 1-phosphate <=> D-Ribose 5-phosphate (R01057, EC 5.4.2.2). Catalysed by phosphoglucomutase: SAMIE_1006610.
- XTP => Xanthosine 5'-phosphate. XTP + H2O <=> Xanthosine 5'-phosphate + Diphosphate (R02720, EC 3.6.1.66). Catalysed by XTP/dITP diphosphohydrolase: SAMIE_1021010.
- dIDP <=> dITP. ATP + dIDP <=> ADP + dITP (R03530, EC 2.7.4.6). Catalysed by nucleoside-diphosphate kinase: SAMIE_1019550.
- dITP => 2'-Deoxyinosine 5'-phosphate. dITP + H2O <=> 2'-Deoxyinosine 5'-phosphate + Diphosphate (R03531, EC 3.6.1.66). Catalysed by XTP/dITP diphosphohydrolase: SAMIE_1021010.
- Sulfate => Adenylyl sulfate. ATP + Sulfate <=> Diphosphate + Adenylyl sulfate (R00529, EC 2.7.7.4). Catalysed by bifunctional enzyme CysN/CysC: SAMIE_1024480; sulfate adenylyltransferase subunit 2: SAMIE_1024470.
- Adenylyl sulfate => 3'-Phosphoadenylyl sulfate. ATP + Adenylyl sulfate <=> ADP + 3'-Phosphoadenylyl sulfate (R00509, EC 2.7.1.25). Catalysed by bifunctional enzyme CysN/CysC: SAMIE_1024480.

Modules complete in this genome
- Adenine ribonucleotide biosynthesis, IMP => ADP,ATP (M00049)
- Guanine ribonucleotide biosynthesis, IMP => GDP,GTP (M00050)
- Deoxyribonucleotide biosynthesis, ADP/GDP/CDP/UDP => dATP/dGTP/dCTP/dUTP (M00053)
- PRPP biosynthesis, ribose-5P => PRPP (M00005)
